AGORA2 Barnesiella viscericola DSM 18177: genome-scale metabolic model of Barnesiella viscericola DSM 18177 (version 2.01)
AGORA2 reconstructs the metabolism of human-associated microbes: drafts from KBase/ModelSEED refined with the DEMETER pipeline (Heinken et al. 2023, PMID 36658342).

The model has 1011 reactions, 987 metabolites and 465 genes. Metabolites by compartment: cytosol 843, extracellular space 72, periplasm 72.

Subsystems (reactions, genes):
- Glycerophospholipid metabolism: 151, 15
- Transport, periplasmatic: 146, 0
- Fatty acid synthesis: 102, 7
- Exchange/demand reaction: 80, 99
- Nucleotide interconversion: 42, 22
- Cell wall biosynthesis: 35, 13
- Lipopolysaccharide biosynthesis: 30, 11
- Glycolysis/gluconeogenesis: 22, 22
- Valine, leucine, and isoleucine metabolism: 20, 10
- Folate metabolism: 19, 12
- Peptide metabolism: 18, 3
- Ubiquinone and other terpenoid-quinone biosynthesis: 18, 4
- Glycine, serine, alanine, and threonine metabolism: 16, 18
- Pentose phosphate pathway: 16, 11
- Methionine and cysteine metabolism: 15, 11
- NAD metabolism: 14, 10
- Purine synthesis: 12, 11
- Pyrimidine synthesis: 12, 16
- Reactions with no subsystem: 12, 3
- Terpenoid backbone biosynthesis: 12, 7
- Fructose and mannose metabolism: 12, 13
- Arginine and proline metabolism: 11, 11
- Histidine metabolism: 11, 10
- Phenylalanine metabolism: 11, 10
- Vitamin B6 metabolism: 10, 7
- CoA synthesis: 10, 7
- Starch and sucrose metabolism: 10, 14
- Vitamin B2 metabolism: 10, 9
- Citric acid cycle: 10, 12
- Pyrimidine catabolism: 9, 6
- Purine catabolism: 8, 6
- Aminosugar metabolism: 8, 12
- Alanine and aspartate metabolism: 8, 11
- Pyruvate metabolism: 7, 8
- Thiamine metabolism: 7, 6
- Vitamin B12 metabolism: 6, 0
- Glutamate metabolism: 6, 11
- Propanoate metabolism: 5, 8
- Plant polysaccharide degradation: 5, 2
- Lysine metabolism: 4, 3
- Beta-alanine metabolism: 4, 3
- Urea cycle: 4, 3
- Nucleotide salvage pathway: 4, 3
- Biotin metabolism: 4, 5
- Cholesterol metabolism: 4, 3
- Galactose metabolism: 4, 8
- Glyoxylate and dicarboxylate metabolism: 3, 4
- Tyrosine metabolism: 3, 5
- Fatty acid oxidation: 2, 3
- Glutathione metabolism: 2, 3
- Nucleotide sugar metabolism: 2, 3
- Unassigned: 2, 3
- Sulfur metabolism: 2, 2
- Oxidative phosphorylation: 2, 0
- ROS detoxification: 2, 2
- Aminobenzoate degradation: 1, 2
- Pentose and glucuronate interconversions: 1, 1
- Benzoate degradation: 1, 1
- tRNA Charging: 1, 1
- Tetrahydrobiopterin metabolism: 1, 1
- Others: 1, 1
- Lipoate metabolism: 1, 1